MapMan bin: Protein biosynthesis > organelle machinery > mitochondrial ribosome > large ribosomal subunit proteome > component mtRPL4
Species: Aquilegia oxysepala
Database: MapMan bin assignment (PLAZA 5.0)
Identifier: 17.7.1.1.5
Parent bin: Protein biosynthesis > organelle machinery > mitochondrial ribosome > large ribosomal subunit proteome

Genes assigned to this bin (1):
- Aqoxy1G03506
